glutathione biosynthesis

Organism: Zea mays NC350
Source: MaizeGDB_E2P2_NC350 E2P2 pathway table (computationally predicted pathway/genome database)

Identifier: GLUTATHIONESYN-PWY
Pathway class: Reductant Biosynthesis
Part of: γ-glutamyl cycle
Evidence in the reference record: experimental

Summary (from the reference record of this pathway):
General background: The tripeptide thiol glutathione (GSH; L-γ-glutamyl-L-cysteinylglycine) is ubiquitous in the vast majority of organisms. It is considered the most abundant low-molecular weight plant thiol reaching concentrations up to 2-3 mM in the cytoplasm [PMID 11489184]. In plants glutathione is linked to many processes, particularly to such involved in protection against a variety of environmental stresses [PMID 1530873]. Glutathione is an antioxidant that counteracts reactive oxygen species thus reducing oxidative stress. It is recognized as a major player in detoxifying xenobiotics [PMID 16665956] by forming less reactive or storage conjugates catalyzed by GHS S-transferases [PMID 15012285]. Glutathione has also been reported to detoxify air pollutants such as ozone and sulfur dioxide [PMID 16668420]. GHS is discussed as important storage form of reduced sulfur regulating inter-organ sulfur allocation and its biosynthesis seems to be coupled with the sulfate assimilation pathway (see sulfate reduction II (assimilatory)) [PMID 12481075]. Moreover, glutathione appears to act as signaling compound and its homeostasis is crucial for various pathways involved in cellular defense and sulfur metabolism [PMID 11997376]. Another main function of glutathione is to dispose supra-optimal concentrations of heavy metals such as cadmium that might affect enzyme functions and metabolic networks in plants. As a precursor for phytochelatin, the principal metal-binding agent in plants, glutathione is considered a vital component for the detoxification of heavy metals [PMID 16594069] [PMID 11402187]. About the pathway: The biosynthesis of glutathione is universally catalyzed in all organisms by two enzymes, glutamate-cysteine ligase [PMID 7937837] [PMID 15180996] regarded as the rate-limiting step of the pathway [PMID 1112810] and glutathione synthetase [PMID 8612643] [PMID 8914526] [PMID 15302873]. Those two steps comprise the conversion of L- glutamate, L-cysteine, glycine and 2 ATP to glutathione. The regulation of the plant enzymes is unlike those reported from other eucaryotes. For the glutamate-cysteine ligase a conformational change has been observed as means to modify enzyme activities in response to redox conditions. That differs from mammalian enzymes that regulate activity through a regulatory subunit of the enzyme [PMID 15180996].

Steps:
1. L-glutamate + L-cysteine + ATP => γ-L-glutamyl-L-cysteine + ADP + phosphate + H+ (EC 6.3.2.2; GLUTCYSLIG-RXN)
   enzyme: glutamate--cysteine ligase, encoded by Zm00036ab241630, Zm00036ab273440, Zm00036ab366090
2. glycine + γ-L-glutamyl-L-cysteine + ATP => glutathione + ADP + phosphate + H+ (EC 6.3.2.3; GLUTATHIONE-SYN-RXN)
   enzyme: glutathione synthase, encoded by Zm00036ab090740, Zm00036ab118300, Zm00036ab118340, Zm00036ab118360, Zm00036ab118390, Zm00036ab118410, Zm00036ab118420, Zm00036ab118450, Zm00036ab118470, Zm00036ab118520, Zm00036ab118530, Zm00036ab118590, Zm00036ab130140, Zm00036ab141680, Zm00036ab264650, Zm00036ab449260, Zm00036ab449310, Zm00036ab449330

Genes (21): Zm00036ab241630, Zm00036ab273440, Zm00036ab366090, Zm00036ab090740, Zm00036ab118300, Zm00036ab118340, Zm00036ab118360, Zm00036ab118390, Zm00036ab118410, Zm00036ab118420, Zm00036ab118450, Zm00036ab118470, Zm00036ab118520, Zm00036ab118530, Zm00036ab118590, Zm00036ab130140, Zm00036ab141680, Zm00036ab264650, Zm00036ab449260, Zm00036ab449310, Zm00036ab449330
